# Lysosome - Papilio polytes (common Mormon)
KEGG pathway ppot04142
Organism: Papilio polytes (common Mormon) (Eukaryotes > Animals > Insects > Lepidoptera)
Projected from a reference pathway through KEGG orthologs, so not all of it need apply to this organism.
Class: Cellular Processes > Transport and catabolism

Genes
  Vha100-2 (106103492): V-type proton ATPase 116 kDa subunit a isoform 1-like [K02154]
  Vha100-1 (106103650): V-type proton ATPase 116 kDa subunit a isoform 1 isoform X1 [K02154]
  106106034: V-type proton ATPase 116 kDa subunit a isoform 1-like [K02154]
  106110062: V-type proton ATPase 116 kDa subunit a isoform 1-like [K02154]
  VhaAC39-1 (106099693): V-type proton ATPase subunit d [K02146]
  VhaSFD (106110839): V-type proton ATPase subunit H isoform X1 [K02144]
  106103910: uncharacterized protein LOC106103910 [K03662]
  VhaAC45 (106103932): uncharacterized protein LOC106103932 [K03662]
  VATPc (106105786): V-type proton ATPase 16 kDa proteolipid subunit [K02155]
  VhaPPA1-1 (106101400): V-type proton ATPase 21 kDa proteolipid subunit [K03661]
  Rbcn-3A (106104729): dmX-like protein 2 [K24155]
  Rbcn-3B (106101789): WD repeat-containing protein 7 [K24738]
  CtsB (106107413): cathepsin B [K01363; EC 3.4.22.1]
  CatD (106103996): lysosomal aspartic protease [K01379; EC 3.4.23.5]
  106106195: cathepsin F-like [K01373; EC 3.4.22.41]
  106099478: pro-cathepsin H-like [K01366; EC 3.4.22.16]
  106103988: cathepsin L-like [K01365; EC 3.4.22.15]
  106103989: cathepsin L1-like [K01365; EC 3.4.22.15]
  106103991: cathepsin L1-like [K01365; EC 3.4.22.15]
  106105575: cathepsin O-like [K01374; EC 3.4.22.42]
  106104981: glucosylceramidase-like [K01201; EC 3.2.1.45]
  106106484: glucosylceramidase-like [K01201; EC 3.2.1.45]
  106111620: alpha-N-acetylgalactosaminidase [K01204; EC 3.2.1.49]
  Naglu (106105334): uncharacterized protein LOC106105334 [K01205; EC 3.2.1.50]
  106108649: beta-glucuronidase [K01195; EC 3.2.1.31]
  106109246: tissue alpha-L-fucosidase-like [K01206; EC 3.2.1.51]
  106109438: tissue alpha-L-fucosidase-like [K01206; EC 3.2.1.51]
  106102486: LOW QUALITY PROTEIN: beta-hexosaminidase subunit beta-like [K12373; EC 3.2.1.52]
  106102487: beta-hexosaminidase subunit beta-like [K12373; EC 3.2.1.52]
  Hexo1 (106106643): chitooligosaccharidolytic beta-N-acetylglucosaminidase [K12373; EC 3.2.1.52]
  Hexo2 (106109656): chitooligosaccharidolytic beta-N-acetylglucosaminidase [K12373; EC 3.2.1.52]
  beta-Man (106100923): beta-mannosidase [K01192; EC 3.2.1.25]
  106102975: lysosomal alpha-mannosidase-like [K12311; EC 3.2.1.24]
  106109601: lysosomal alpha-mannosidase-like [K12311; EC 3.2.1.24]
  106103469: arylsulfatase B-like [K01135; EC 3.1.6.12]
  106103803: arylsulfatase B-like isoform X1 [K01135; EC 3.1.6.12]
  106103804: arylsulfatase B-like [K01135; EC 3.1.6.12]
  106104953: arylsulfatase I-like [K01135; EC 3.1.6.12]
  106109335: N-acetylglucosamine-6-sulfatase-like [K01137; EC 3.1.6.14]
  Ids (106105684): choline-sulfatase [K01136; EC 3.1.6.13]
  106102152: lipase 3-like [K01052; EC 3.1.1.13]
  106102781: gastric triacylglycerol lipase-like [K01052; EC 3.1.1.13]
  106102784: lipase 3-like [K01052; EC 3.1.1.13]
  106102785: gastric triacylglycerol lipase-like [K01052; EC 3.1.1.13]
  106102786: lipase member J-like [K01052; EC 3.1.1.13]
  106102856: lipase 3-like [K01052; EC 3.1.1.13]
  106102863: lipase 3-like [K01052; EC 3.1.1.13]
  106103739: lipase 3-like [K01052; EC 3.1.1.13]
  106104545: lipase 3-like [K01052; EC 3.1.1.13]
  106104576: lipase 3-like [K01052; EC 3.1.1.13]
  106105355: gastric triacylglycerol lipase-like [K01052; EC 3.1.1.13]
  106105757: lipase 3-like [K01052; EC 3.1.1.13]
  106106934: gastric triacylglycerol lipase-like [K01052; EC 3.1.1.13]
  106107601: lipase 1-like [K01052; EC 3.1.1.13]
  106107602: lipase 1-like [K01052; EC 3.1.1.13]
  106107603: lipase 1-like [K01052; EC 3.1.1.13]
  106107783: lipase 1-like [K01052; EC 3.1.1.13]
  106110073: lipase 3-like [K01052; EC 3.1.1.13]
  106110074: uncharacterized protein LOC106110074 [K01052; EC 3.1.1.13]
  106101408: group XV phospholipase A2-like [K06129; EC 3.1.1.5]
  106104391: uncharacterized protein LOC106104391 [K01158; EC 3.1.22.1]
  106099600: venom acid phosphatase Acph-1-like [K14410; EC 3.1.3.2]
  106099648: venom acid phosphatase Acph-1-like [K14410; EC 3.1.3.2]
  106103377: lysosomal acid phosphatase-like [K14410; EC 3.1.3.2]
  106109000: lysosomal acid phosphatase-like isoform X1 [K14410; EC 3.1.3.2]
  106111125: lysosomal acid phosphatase-like [K14410; EC 3.1.3.2]
  106100565: sphingomyelin phosphodiesterase [K12350; EC 3.1.4.12]
  106103810: sphingomyelin phosphodiesterase 1-like [K12350; EC 3.1.4.12]
  106103401: N(4)-(Beta-N-acetylglucosaminyl)-L-asparaginase [K01444; EC 3.5.1.26]
  Sap-r (106101968): prosaposin [K12382]
  Ppt2 (106099528): lysosomal thioesterase PPT2-A [K01074; EC 3.1.2.22]
  Ppt1 (106109699): palmitoyl-protein thioesterase 1 [K01074; EC 3.1.2.22]
  106110027: lysosome-associated membrane glycoprotein 1-like [K06528]
  106100874: leukocyte surface antigen CD53-like isoform X1 [K06497]
  106104246: leukocyte surface antigen CD53-like [K06497]
  106104860: CD63 antigen-like isoform X1 [K06497]
  106105238: CD63 antigen-like [K06497]
  106105272: CD63 antigen-like [K06497]
  106105283: tetraspanin-4-like [K06497]
  106101462: Niemann-Pick C1 protein-like [K12385]
  Npc1a (106110837): Niemann-Pick C1 protein isoform X1 [K12385]
  106100881: MD-2-related lipid-recognition protein-like [K13443]
  106100885: MD-2-related lipid-recognition protein-like [K13443]
  106100917: ecdysteroid-regulated 16 kDa protein-like [K13443]
  106101014: uncharacterized protein LOC106101014 [K13443]
  106101188: ecdysteroid-regulated 16 kDa protein-like [K13443]
  Npc2a (106101593): ecdysteroid-regulated 16 kDa protein [K13443]
  106107077: epididymal secretory protein E1-like [K13443]
  Ctns (106101725): cystinosin homolog isoform X1 [K12386]
  Picot (106099961): putative inorganic phosphate cotransporter isoform X1 [K12301]
  106099968: putative inorganic phosphate cotransporter isoform X1 [K12301]
  106099969: putative inorganic phosphate cotransporter [K12301]
  106103824: sialin-like [K12301]
  MFS10 (106107662): putative inorganic phosphate cotransporter [K12301]
  106108653: tetraspanning orphan receptor [K12387]
  Cln7 (106105777): major facilitator superfamily domain-containing protein 8 [K12307]
  106102818: heparan-alpha-glucosaminide N-acetyltransferase-like [K10532; EC 2.3.1.78]
  Hgsnat (106103379): heparan-alpha-glucosaminide N-acetyltransferase [K10532; EC 2.3.1.78]
  106102167: sulfatase-modifying factor 1 isoform X1 [K13444; EC 1.8.3.7]
  106101549: cation-dependent mannose-6-phosphate receptor-like [K10089]
  Chc (106106097): clathrin heavy chain [K04646]
  AP-1gamma (106104415): AP-1 complex subunit gamma-1 isoform X1 [K12391]
  AP-1-2beta (106106108): AP-1 complex subunit beta-1 [K12392]
  AP-1mu (106105367): AP-1 complex subunit mu-1 [K12393]
  AP-1sigma (106102737): AP-1 complex subunit sigma-1A isoform X1 [K12394]
  garnet (106107940): AP-3 complex subunit delta [K12396]
  rb (106104759): AP-3 complex subunit beta-1 [K12397]
  carmine (106108147): AP-3 complex subunit mu-2 isoform X1 [K12398]
  or (106101933): AP-3 complex subunit sigma-2 [K12399]
  Gga (106108652): ADP-ribosylation factor-binding protein GGA3 [K12404]
  106100981: lipopolysaccharide-induced tumor necrosis factor-alpha factor homolog [K19363]
  106100985: lipopolysaccharide-induced tumor necrosis factor-alpha factor homolog [K19363]
  106103358: lipopolysaccharide-induced tumor necrosis factor-alpha factor-like [K19363]
  106103365: lipopolysaccharide-induced tumor necrosis factor-alpha factor homolog [K19363]
  106103368: lipopolysaccharide-induced tumor necrosis factor-alpha factor homolog [K19363]
  106103369: lipopolysaccharide-induced tumor necrosis factor-alpha factor homolog [K19363]
  106108152: lipopolysaccharide-induced tumor necrosis factor-alpha factor homolog [K19363]
  106102898: TLD domain-containing protein 1 isoform X1 [K27947]
